TRNA-queuosine biosynthesis in Gluconobacter kanchanaburiensis NBRC 103587

Class: tRNA modification. Proteins placed by automatic annotation (unreviewed entries).

Member: preQ1 synthase (EC 1.7.1.13). Genes: queF (GKA01_05260, A0A511B4F8)
  7-aminomethyl-7-carbaguanine + 2 NADP(+) = 7-cyano-7-carbaguanine + 2 NADPH + 3 H(+) [RHEA:13409]
Member: tRNA-guanosine(34) preQ1 transglycosylase (EC 2.4.2.29). Genes: tgt (GKA01_23730, A0A511B9S6)
  7-aminomethyl-7-carbaguanine + guanosine(34) in tRNA = 7-aminomethyl-7-carbaguanosine(34) in tRNA + guanine [RHEA:24104]
Member: S-adenosylmethionine:tRNA ribosyltransferase-isomerase (EC 2.4.99.17). Genes: queA (GKA01_23720, A0A511B9S2)
  7-aminomethyl-7-carbaguanosine(34) in tRNA + S-adenosyl-L-methionine = epoxyqueuosine(34) in tRNA + adenine + L-methionine + 2 H(+) [RHEA:32155]
Member: epoxyqueuosine reductase (EC 1.17.99.6). Genes: queG (GKA01_23760, A0A511B9R3)
  epoxyqueuosine(34) in tRNA + AH2 = queuosine(34) in tRNA + A + H2O [RHEA:32159]
